# Glycerophospholipid metabolism - Trichoderma reesei RUT C-30
KEGG pathway trr00564
Organism: Trichoderma reesei RUT C-30 (Eukaryotes > Fungi > Ascomycetes > Sordariomycetes)
Projected from a reference pathway through KEGG orthologs, so not all of it need apply to this organism.
Class: Metabolism > Lipid metabolism

## Phosphatidylcholine (PC) biosynthesis, PE => PC (module M00091, complete in this genome)
(1) Phosphatidylethanolamine => Phosphatidyl-N-methylethanolamine. S-Adenosyl-L-methionine + Phosphatidylethanolamine <=> S-Adenosyl-L-homocysteine + Phosphatidyl-N-methylethanolamine (R02056, EC 2.1.1.17). Catalysed by phosphatidylethanolamine/phosphatidyl-N-methylethanolamine N-methyltransferase: M419DRAFT_137899; phosphatidylethanolamine N-methyltransferase: M419DRAFT_95508.
(2) Phosphatidyl-N-methylethanolamine => Phosphatidyl-N-dimethylethanolamine. S-Adenosyl-L-methionine + Phosphatidyl-N-methylethanolamine <=> S-Adenosyl-L-homocysteine + Phosphatidyl-N-dimethylethanolamine (R03424, EC 2.1.1.71). Catalysed by phosphatidylethanolamine/phosphatidyl-N-methylethanolamine N-methyltransferase: M419DRAFT_137899.
(3) Phosphatidyl-N-dimethylethanolamine => Phosphatidylcholine. S-Adenosyl-L-methionine + Phosphatidyl-N-dimethylethanolamine <=> S-Adenosyl-L-homocysteine + Phosphatidylcholine (R01320, EC 2.1.1.71). Catalysed by phosphatidylethanolamine/phosphatidyl-N-methylethanolamine N-methyltransferase: M419DRAFT_137899.

## Phosphatidylethanolamine (PE) biosynthesis, ethanolamine => PE (module M00092, complete in this genome)
(1) Ethanolamine => Ethanolamine phosphate. ATP + Ethanolamine <=> ADP + Ethanolamine phosphate (R01468, EC 2.7.1.82). Catalysed by ethanolamine kinase: M419DRAFT_8697.
(2) Ethanolamine phosphate => CDP-ethanolamine. CTP + Ethanolamine phosphate <=> Diphosphate + CDP-ethanolamine (R02038, EC 2.7.7.14). Catalysed by ethanolamine-phosphate cytidylyltransferase: M419DRAFT_89545.
(3) CDP-ethanolamine => Phosphatidylethanolamine. CDP-ethanolamine + 1,2-Diacyl-sn-glycerol <=> CMP + Phosphatidylethanolamine (R02057, EC 2.7.8.1). Catalysed by ethanolaminephosphotransferase: M419DRAFT_141867, M419DRAFT_92925.

## Phosphatidylethanolamine (PE) biosynthesis, PA => PS => PE (module M00093, complete in this genome)
(1) Phosphatidate => CDP-diacylglycerol. CTP + Phosphatidate <=> Diphosphate + CDP-diacylglycerol (R01799, EC 2.7.7.41). Catalysed by phosphatidate cytidylyltransferase: M419DRAFT_115351.
(2) CDP-diacylglycerol => Phosphatidylserine. CDP-diacylglycerol + L-Serine <=> CMP + Phosphatidylserine (R01800, EC 2.7.8.8). Catalysed by CDP-diacylglycerol---serine O-phosphatidyltransferase: M419DRAFT_137048.
(3) Phosphatidylserine => Phosphatidylethanolamine. Phosphatidylserine <=> Phosphatidylethanolamine + CO2 (R02055, EC 4.1.1.65). Catalysed by phosphatidylserine decarboxylase: M419DRAFT_109289, M419DRAFT_114497, M419DRAFT_127877, M419DRAFT_132831, M419DRAFT_85734.

## Phosphatidylcholine (PC) biosynthesis, choline => PC (module M00090, partly present)
(1) Choline => Choline phosphate. ATP + Choline <=> ADP + Choline phosphate (R01021, EC 2.7.1.32). Catalysed by choline kinase: M419DRAFT_103152.
(2) Choline phosphate => CDP-choline. CTP + Choline phosphate <=> Diphosphate + CDP-choline (R01890, EC 2.7.7.15). Catalysed by choline-phosphate cytidylyltransferase: M419DRAFT_133032.
(3) CDP-choline => Phosphatidylcholine. Reaction R01321. No gene is listed for this step.

## Further reactions
Phosphatidylcholine => Phosphatidate. Phosphatidylcholine + H2O <=> Phosphatidate + Choline (R01310, EC 3.1.4.4). Catalysed by phospholipase D1/2: M419DRAFT_104119, M419DRAFT_137616, M419DRAFT_98803.
Phosphatidate => 1,2-Diacyl-sn-glycerol. Phosphatidate + H2O <=> 1,2-Diacyl-sn-glycerol + Orthophosphate (R02239, EC 3.1.3.4). Catalysed by phosphatidate phosphatase LPIN: M419DRAFT_100800; diacylglycerol diphosphate phosphatase / phosphatidate phosphatase: M419DRAFT_12733.
1,2-Diacyl-sn-glycerol => Diacylglycerylhomoserine. 1,2-Diacyl-sn-glycerol + S-Adenosyl-L-methionine <=> Diacylglycerylhomoserine + 5'-Methylthioadenosine (R09072). Catalysed by betaine lipid synthase: M419DRAFT_130968.
Diacylglycerylhomoserine => Diacylglyceryl-N,N,N-trimethylhomoserine. Diacylglycerylhomoserine + 3 S-Adenosyl-L-methionine <=> Diacylglyceryl-N,N,N-trimethylhomoserine + 3 S-Adenosyl-L-homocysteine (R09073). Catalysed by betaine lipid synthase: M419DRAFT_130968.
1,2-Diacyl-sn-glycerol => Phosphatidate. CTP + 1,2-Diacyl-sn-glycerol <=> CDP + Phosphatidate (R09944, EC 2.7.1.174). Catalysed by diacylglycerol kinase (CTP): M419DRAFT_9055.
Phosphatidylcholine => Choline phosphate + 1,2-Diacyl-sn-glycerol. Phosphatidylcholine + H2O <=> 1,2-Diacyl-sn-glycerol + Choline phosphate (R01312, EC 3.1.4.3). Catalysed by phospholipase C: M419DRAFT_139407.
Phosphatidylcholine => 1-Acyl-sn-glycero-3-phosphocholine. Phosphatidylcholine + H2O <=> 1-Acyl-sn-glycero-3-phosphocholine + Fatty acid (R01315, EC 3.1.1.4). Catalysed by TAG lipase / steryl ester hydrolase / phospholipase A2 / LPA acyltransferase: M419DRAFT_135659; cytosolic phospholipase A2: M419DRAFT_141228.
1-Acyl-sn-glycero-3-phosphocholine => Phosphatidylcholine. Acyl-CoA + 1-Acyl-sn-glycero-3-phosphocholine <=> CoA + Phosphatidylcholine (R01318, EC 2.3.1.23). Catalysed by lysophospholipid acyltransferase: M419DRAFT_105081.
1-Acyl-sn-glycero-3-phosphocholine => sn-Glycero-3-phosphocholine. 1-Acyl-sn-glycero-3-phosphocholine + H2O <=> sn-Glycero-3-phosphocholine + Fatty acid (R02746, EC 3.1.1.5). Catalysed by lysophospholipid hydrolase: M419DRAFT_79236.
sn-Glycero-3-phosphocholine => sn-Glycerol 3-phosphate + Choline. sn-Glycero-3-phosphocholine + H2O <=> Choline + sn-Glycerol 3-phosphate (R01030, EC 3.1.4.46). Catalysed by glycerophosphoryl diester phosphodiesterase: M419DRAFT_139982.
sn-Glycerol 3-phosphate <=> Glycerone phosphate. sn-Glycerol 3-phosphate + NAD+ <=> Glycerone phosphate + NADH + H+ (R00842, EC 1.1.1.8). Catalysed by glycerol-3-phosphate dehydrogenase (NAD+): M419DRAFT_127810.
Acylglycerone phosphate => 1-Acyl-sn-glycerol 3-phosphate. 1-Acyl-sn-glycerol 3-phosphate + NADP+ <=> Acylglycerone phosphate + NADPH + H+ (R02756, EC 1.1.1.101). Catalysed by 1-acylglycerone phosphate reductase: M419DRAFT_26573, M419DRAFT_85683.
1-Acyl-sn-glycerol 3-phosphate => Phosphatidate. Phosphatidate + CoA <=> 1-Acyl-sn-glycerol 3-phosphate + Acyl-CoA (R02241, EC 2.3.1.51). Catalysed by lysophosphatidate acyltransferase: M419DRAFT_80522; lysophospholipid acyltransferase: M419DRAFT_105081; TAG lipase / steryl ester hydrolase / phospholipase A2 / LPA acyltransferase: M419DRAFT_135659; 1-acylglycerol-3-phosphate O-acyltransferase: M419DRAFT_26039.
sn-Glycerol 3-phosphate <=> Glycerone phosphate. sn-Glycerol 3-phosphate + FAD <=> Glycerone phosphate + FADH2 (R00848, EC 1.1.5.3). Catalysed by glycerol-3-phosphate dehydrogenase: M419DRAFT_116453.
sn-Glycerol 3-phosphate => 1-Acyl-sn-glycerol 3-phosphate. sn-Glycerol 3-phosphate + Acyl-CoA <=> 1-Acyl-sn-glycerol 3-phosphate + CoA (R00851, EC 2.3.1.15). Catalysed by glycerol-3-phosphate O-acyltransferase / dihydroxyacetone phosphate acyltransferase: M419DRAFT_83094.
2-Acyl-sn-glycero-3-phosphocholine => sn-Glycero-3-phosphocholine. 2-Acyl-sn-glycero-3-phosphocholine + H2O <=> sn-Glycero-3-phosphocholine + Fatty acid (R02747, EC 3.1.1.5). Catalysed by lysophospholipid hydrolase: M419DRAFT_79236.
Phosphatidylethanolamine => Phosphatidate. Phosphatidylethanolamine + H2O <=> Ethanolamine + Phosphatidate (R02051, EC 3.1.4.4). Catalysed by phospholipase D1/2: M419DRAFT_104119, M419DRAFT_137616, M419DRAFT_98803.
Phosphatidylethanolamine => Ethanolamine phosphate + 1,2-Diacyl-sn-glycerol. Phosphatidylethanolamine + H2O <=> 1,2-Diacyl-sn-glycerol + Ethanolamine phosphate (R02052, EC 3.1.4.3). Catalysed by phospholipase C: M419DRAFT_139407.
Phosphatidylethanolamine => 1-Acyl-sn-glycero-3-phosphoethanolamine. Phosphatidylethanolamine + H2O <=> 1-Acyl-sn-glycero-3-phosphoethanolamine + Fatty acid (R02053, EC 3.1.1.4). Catalysed by TAG lipase / steryl ester hydrolase / phospholipase A2 / LPA acyltransferase: M419DRAFT_135659; cytosolic phospholipase A2: M419DRAFT_141228.
1-Acyl-sn-glycero-3-phosphoethanolamine => sn-Glycero-3-phosphoethanolamine. 1-Acyl-sn-glycero-3-phosphoethanolamine + H2O <=> Fatty acid + sn-Glycero-3-phosphoethanolamine (R03416, EC 3.1.1.5). Catalysed by lysophospholipid hydrolase: M419DRAFT_79236.
sn-Glycero-3-phosphoethanolamine => Ethanolamine + sn-Glycerol 3-phosphate. sn-Glycero-3-phosphoethanolamine + H2O <=> Ethanolamine + sn-Glycerol 3-phosphate (R01470, EC 3.1.4.46). Catalysed by glycerophosphoryl diester phosphodiesterase: M419DRAFT_139982.
1-Acyl-sn-glycero-3-phosphoethanolamine => Phosphatidylethanolamine. Phosphatidylethanolamine + CoA <=> 1-Acyl-sn-glycero-3-phosphoethanolamine + Acyl-CoA (R04480, EC 2.3.1.23). Catalysed by lysophospholipid acyltransferase: M419DRAFT_105081.
2-Acyl-sn-glycero-3-phosphoethanolamine => sn-Glycero-3-phosphoethanolamine. 2-Acyl-sn-glycero-3-phosphoethanolamine + H2O <=> Fatty acid + sn-Glycero-3-phosphoethanolamine (R03417, EC 3.1.1.5). Catalysed by lysophospholipid hydrolase: M419DRAFT_79236.
CDP-diacylglycerol => Phosphatidylglycerophosphate. CDP-diacylglycerol + sn-Glycerol 3-phosphate <=> CMP + Phosphatidylglycerophosphate (R01801, EC 2.7.8.5). Catalysed by CDP-diacylglycerol---glycerol-3-phosphate 3-phosphatidyltransferase: M419DRAFT_77148.
Phosphatidylglycerophosphate => Phosphatidylglycerol. Phosphatidylglycerophosphate + H2O <=> Phosphatidylglycerol + Orthophosphate (R02029, EC 3.1.3.27). Catalysed by phosphatidylglycerophosphatase: M419DRAFT_34813.
Phosphatidylglycerol => 1,2-Diacyl-sn-glycerol + 1,2-Diacyl-sn-glycerol. Phosphatidylglycerol + H2O <=> 1,2-Diacyl-sn-glycerol + sn-Glycerol 3-phosphate (R02027, EC 3.1.4.3, 3.1.4.-). Catalysed by phospholipase C: M419DRAFT_139407; phosphatidylglycerol phospholipase C: M419DRAFT_58349.
CDP-diacylglycerol + Phosphatidylglycerol => Cardiolipin. Phosphatidylglycerol + CDP-diacylglycerol <=> Cardiolipin + CMP (R02030, EC 2.7.8.41). Catalysed by cardiolipin synthase (CMP-forming): M419DRAFT_105045.
Cardiolipin => Monolysocardiolipin. Cardiolipin + H2O <=> Monolysocardiolipin + Fatty acid (R09038, EC 3.1.1.-). Catalysed by cardiolipin-specific phospholipase: M419DRAFT_70417.
Monolysocardiolipin => Cardiolipin. Acyl-CoA + Monolysocardiolipin <=> CoA + Cardiolipin (R09037, EC 2.3.1.-). Catalysed by monolysocardiolipin acyltransferase: M419DRAFT_92727.
CDP-diacylglycerol => 1-Phosphatidyl-D-myo-inositol. CDP-diacylglycerol + myo-Inositol <=> CMP + 1-Phosphatidyl-D-myo-inositol (R01802, EC 2.7.8.11). Catalysed by CDP-diacylglycerol--inositol 3-phosphatidyltransferase: M419DRAFT_23297.
1-Acylglycerophosphoinositol => 1-Phosphatidyl-D-myo-inositol. Acyl-CoA + 1-Acylglycerophosphoinositol <=> CoA + 1-Phosphatidyl-D-myo-inositol (R09034, EC 2.3.1.-). Catalysed by lysophospholipid acyltransferase: M419DRAFT_105081.
1-Acyl-sn-glycero-3-phosphoserine => Phosphatidylserine. Acyl-CoA + 1-Acyl-sn-glycero-3-phosphoserine <=> CoA + Phosphatidylserine (R09035, EC 2.3.1.-). Catalysed by lysophospholipid acyltransferase: M419DRAFT_105081.
1-Acyl-sn-glycero-3-phosphoglycerol => Phosphatidylglycerol. Acyl-CoA + 1-Acyl-sn-glycero-3-phosphoglycerol <=> CoA + Phosphatidylglycerol (R09036, EC 2.3.1.-). Catalysed by lysophospholipid acyltransferase: M419DRAFT_105081.

## Other genes on the map
M419DRAFT_116820: lysophospholipase precursor [K13333; EC 3.1.1.5]
M419DRAFT_92694: hypothetical protein [K13333; EC 3.1.1.5]

## Modules complete in this genome
Phosphatidylcholine (PC) biosynthesis, PE => PC (M00091)
Phosphatidylethanolamine (PE) biosynthesis, ethanolamine => PE (M00092)
Phosphatidylethanolamine (PE) biosynthesis, PA => PS => PE (M00093)
